MapMan bin: Protein modification > targeting peptide maturation > mitochondrion > IMP inner mitochondrial membrane signal peptidase heterodimer > component IMP1
Species: Tarenaya hassleriana
Database: MapMan bin assignment (PLAZA 5.0)
Identifier: 18.11.2.1.1
Parent bin: Protein modification > targeting peptide maturation > mitochondrion > IMP inner mitochondrial membrane signal peptidase heterodimer

Genes assigned to this bin (2):
- THA.LOC104820642
- THA.LOC104822588
